A KEGG organism pathway
Organism: Cryobacterium sp. LW097 (Prokaryotes > Bacteria > Actinomycetota > Cryobacterium)
The steps and any description are KEGG's general ones. This genome's genes are matched to them by orthology.

Reaction sequence 1:
Step 1: Pyruvate + Thiamin diphosphate => 2-(alpha-Hydroxyethyl)thiamine diphosphate. Pyruvate + Thiamin diphosphate <=> 2-(alpha-Hydroxyethyl)thiamine diphosphate + CO2 (R00014, EC 1.2.4.1). Catalysed by pyruvate dehydrogenase E1 component: aceE (B7495_08185).
Step 2: 2-(alpha-Hydroxyethyl)thiamine diphosphate + Enzyme N6-(lipoyl)lysine <=> [Dihydrolipoyllysine-residue acetyltransferase] S-acetyldihydrolipoyllysine + Thiamin diphosphate (R03270, EC 1.2.4.1). Catalysed by pyruvate dehydrogenase E1 component: aceE.
Step 3: [Dihydrolipoyllysine-residue acetyltransferase] S-acetyldihydrolipoyllysine => Acetyl-CoA + Enzyme N6-(dihydrolipoyl)lysine. Acetyl-CoA + Enzyme N6-(dihydrolipoyl)lysine <=> CoA + [Dihydrolipoyllysine-residue acetyltransferase] S-acetyldihydrolipoyllysine (R02569, EC 2.3.1.12). Catalysed by pyruvate dehydrogenase E2 component (dihydrolipoyllysine-residue acetyltransferase): sucB (B7495_08315).
- Alternative to steps 1-3: Pyruvate => Acetyl-CoA. Pyruvate + CoA + NAD+ <=> Acetyl-CoA + CO2 + NADH + H+ (R00209, EC 1.2.1.104). Catalysed by pyruvate dehydrogenase E1 component: aceE; dihydrolipoyl dehydrogenase: lpdA (B7495_08320); pyruvate dehydrogenase E2 component (dihydrolipoyllysine-residue acetyltransferase): sucB.
Step 4: Enzyme N6-(dihydrolipoyl)lysine <=> Enzyme N6-(lipoyl)lysine. Enzyme N6-(dihydrolipoyl)lysine + NAD+ <=> Enzyme N6-(lipoyl)lysine + NADH + H+ (R07618, EC 1.8.1.4). Catalysed by dihydrolipoyl dehydrogenase: lpdA.

Reaction sequence 2:
Step 1: Glycine + Lipoylprotein <=> [Protein]-S8-aminomethyldihydrolipoyllysine + CO2 (R03425, EC 1.4.4.2). Catalysed by glycine cleavage system P protein (glycine dehydrogenase): gcvP (B7495_05025).
Step 2: [Protein]-S8-aminomethyldihydrolipoyllysine + Tetrahydrofolate <=> Dihydrolipoylprotein + 5,10-Methylenetetrahydrofolate + Ammonia (R04125, EC 2.1.2.10). Catalysed by glycine cleavage system T protein (aminomethyltransferase): gcvT (B7495_05015).
Step 3: Dihydrolipoylprotein <=> Lipoylprotein. Dihydrolipoylprotein + NAD+ <=> Lipoylprotein + NADH + H+ (R03815, EC 1.8.1.4). Catalysed by dihydrolipoyl dehydrogenase: lpdA.
Step 4: From the substrate of step 2: Glycine + Tetrahydrofolate => Ammonia + 5,10-Methylenetetrahydrofolate. Glycine + Tetrahydrofolate + NAD+ <=> 5,10-Methylenetetrahydrofolate + Ammonia + CO2 + NADH + H+ (R01221, EC 1.4.1.27). Catalysed by glycine cleavage system P protein (glycine dehydrogenase): gcvP; dihydrolipoyl dehydrogenase: lpdA; glycine cleavage system T protein (aminomethyltransferase): gcvT; glycine cleavage system H protein: gcvH (B7495_05020).

Reaction sequence 3 (genes listed for only part of it):
Step 1: Octanoyl-[acp] => [Lipoyl-carrier protein E2]-N6-octanoyl-L-lysine. Reaction R12427. No gene is listed for this step.
Step 2: [Lipoyl-carrier protein E2]-N6-octanoyl-L-lysine => Enzyme N6-(dihydrolipoyl)lysine. [Lipoyl-carrier protein E2]-N6-octanoyl-L-lysine + [Fe-S] cluster scaffold protein carrying a [4Fe-4S]2+ cluster + 2 S-Adenosyl-L-methionine + 2 Reduced [2Fe-2S] ferredoxin + 8 H+ <=> Enzyme N6-(dihydrolipoyl)lysine + [Fe-S] cluster scaffold protein + 2 Hydrogen sulfide + 4 Fe2+ + 2 L-Methionine + 2 5'-Deoxyadenosine + 2 Oxidized [2Fe-2S] ferredoxin (R12423, EC 2.8.1.8). Catalysed by lipoyl synthase: lipA (B7495_08300).
Step 3: From the substrate of step 1: Octanoyl-[acp] => [Glycine cleavage system H]-N6-octanoyl-L-lysine. Reaction R12428. No gene is listed for this step.
Step 4: [Glycine cleavage system H]-N6-octanoyl-L-lysine => Dihydrolipoylprotein. [Glycine cleavage system H]-N6-octanoyl-L-lysine + [Fe-S] cluster scaffold protein carrying a [4Fe-4S]2+ cluster + 2 S-Adenosyl-L-methionine + 2 Reduced [2Fe-2S] ferredoxin + 8 H+ <=> Dihydrolipoylprotein + [Fe-S] cluster scaffold protein + 2 Hydrogen sulfide + 4 Fe2+ + 2 L-Methionine + 2 5'-Deoxyadenosine + 2 Oxidized [2Fe-2S] ferredoxin (R12424, EC 2.8.1.8). Catalysed by lipoyl synthase: lipA.

Further reactions:
- Links Enzyme N6-(dihydrolipoyl)lysine + 2-Methylpropanoyl-CoA and [Dihydrolipoyllysine-residue (2-methylpropanoyl)transferase] S-(2-methylpropanoyl)dihydrolipoyllysine. 2-Methylpropanoyl-CoA + Enzyme N6-(dihydrolipoyl)lysine <=> CoA + [Dihydrolipoyllysine-residue (2-methylpropanoyl)transferase] S-(2-methylpropanoyl)dihydrolipoyllysine (R02662, EC 2.3.1.168). Catalysed by 2-oxoisovalerate dehydrogenase E2 component (dihydrolipoyl transacylase): B7495_17640.
- Links Enzyme N6-(dihydrolipoyl)lysine + (S)-2-Methylbutanoyl-CoA and [Dihydrolipoyllysine-residue (2-methylpropanoyl)transferase] S-(2-methylbutanoyl)dihydrolipoyllysine. (S)-2-Methylbutanoyl-CoA + Enzyme N6-(dihydrolipoyl)lysine <=> CoA + [Dihydrolipoyllysine-residue (2-methylpropanoyl)transferase] S-(2-methylbutanoyl)dihydrolipoyllysine (R03174, EC 2.3.1.168). Catalysed by 2-oxoisovalerate dehydrogenase E2 component (dihydrolipoyl transacylase): B7495_17640.
- Links Enzyme N6-(dihydrolipoyl)lysine + 3-Methylbutanoyl-CoA and [Dihydrolipoyllysine-residue (2-methylpropanoyl)transferase] S-(3-methylbutanoyl)dihydrolipoyllysine. 3-Methylbutanoyl-CoA + Enzyme N6-(dihydrolipoyl)lysine <=> CoA + [Dihydrolipoyllysine-residue (2-methylpropanoyl)transferase] S-(3-methylbutanoyl)dihydrolipoyllysine (R04097, EC 2.3.1.168). Catalysed by 2-oxoisovalerate dehydrogenase E2 component (dihydrolipoyl transacylase): B7495_17640.
- 2-Oxoglutarate + Thiamin diphosphate => 3-Carboxy-1-hydroxypropyl-ThPP. 2-Oxoglutarate + Thiamin diphosphate <=> 3-Carboxy-1-hydroxypropyl-ThPP + CO2 (R00621, EC 1.2.4.2). Catalysed by multifunctional 2-oxoglutarate metabolism enzyme: B7495_03420.
- 3-Carboxy-1-hydroxypropyl-ThPP + Enzyme N6-(lipoyl)lysine <=> [Dihydrolipoyllysine-residue succinyltransferase] S-succinyldihydrolipoyllysine + Thiamin diphosphate (R03316, EC 1.2.4.2). Catalysed by multifunctional 2-oxoglutarate metabolism enzyme: B7495_03420.
- Links Thiamin diphosphate + 3-Methyl-2-oxobutanoic acid and 2-Methyl-1-hydroxypropyl-ThPP. 3-Methyl-2-oxobutanoic acid + Thiamin diphosphate <=> 2-Methyl-1-hydroxypropyl-ThPP + CO2 (R07599, EC 1.2.4.4). Catalysed by 2-oxoisovalerate dehydrogenase E1 component subunit alpha: B7495_17650; 2-oxoisovalerate dehydrogenase E1 component subunit beta: B7495_17645.
- Links 2-Methyl-1-hydroxypropyl-ThPP + Enzyme N6-(lipoyl)lysine and Thiamin diphosphate + [Dihydrolipoyllysine-residue (2-methylpropanoyl)transferase] S-(2-methylpropanoyl)dihydrolipoyllysine. 2-Methyl-1-hydroxypropyl-ThPP + Enzyme N6-(lipoyl)lysine <=> [Dihydrolipoyllysine-residue (2-methylpropanoyl)transferase] S-(2-methylpropanoyl)dihydrolipoyllysine + Thiamin diphosphate (R07600, EC 1.2.4.4). Catalysed by 2-oxoisovalerate dehydrogenase E1 component subunit alpha: B7495_17650; 2-oxoisovalerate dehydrogenase E1 component subunit beta: B7495_17645.
- Links Thiamin diphosphate + 4-Methyl-2-oxopentanoate and 3-Methyl-1-hydroxybutyl-ThPP. 4-Methyl-2-oxopentanoate + Thiamin diphosphate <=> 3-Methyl-1-hydroxybutyl-ThPP + CO2 (R07601, EC 1.2.4.4). Catalysed by 2-oxoisovalerate dehydrogenase E1 component subunit alpha: B7495_17650; 2-oxoisovalerate dehydrogenase E1 component subunit beta: B7495_17645.
- Links 3-Methyl-1-hydroxybutyl-ThPP + Enzyme N6-(lipoyl)lysine and Thiamin diphosphate + [Dihydrolipoyllysine-residue (2-methylpropanoyl)transferase] S-(3-methylbutanoyl)dihydrolipoyllysine. 3-Methyl-1-hydroxybutyl-ThPP + Enzyme N6-(lipoyl)lysine <=> [Dihydrolipoyllysine-residue (2-methylpropanoyl)transferase] S-(3-methylbutanoyl)dihydrolipoyllysine + Thiamin diphosphate (R07602, EC 1.2.4.4). Catalysed by 2-oxoisovalerate dehydrogenase E1 component subunit alpha: B7495_17650; 2-oxoisovalerate dehydrogenase E1 component subunit beta: B7495_17645.
- Links Thiamin diphosphate + (S)-3-Methyl-2-oxopentanoic acid and 2-Methyl-1-hydroxybutyl-ThPP. (S)-3-Methyl-2-oxopentanoic acid + Thiamin diphosphate <=> 2-Methyl-1-hydroxybutyl-ThPP + CO2 (R07603, EC 1.2.4.4). Catalysed by 2-oxoisovalerate dehydrogenase E1 component subunit alpha: B7495_17650; 2-oxoisovalerate dehydrogenase E1 component subunit beta: B7495_17645.
- Links 2-Methyl-1-hydroxybutyl-ThPP + Enzyme N6-(lipoyl)lysine and Thiamin diphosphate + [Dihydrolipoyllysine-residue (2-methylpropanoyl)transferase] S-(2-methylbutanoyl)dihydrolipoyllysine. 2-Methyl-1-hydroxybutyl-ThPP + Enzyme N6-(lipoyl)lysine <=> [Dihydrolipoyllysine-residue (2-methylpropanoyl)transferase] S-(2-methylbutanoyl)dihydrolipoyllysine + Thiamin diphosphate (R07604, EC 1.2.4.4). Catalysed by 2-oxoisovalerate dehydrogenase E1 component subunit alpha: B7495_17650; 2-oxoisovalerate dehydrogenase E1 component subunit beta: B7495_17645.
- [Dihydrolipoyllysine-residue succinyltransferase] S-succinyldihydrolipoyllysine => Succinyl-CoA + Enzyme N6-(dihydrolipoyl)lysine. Succinyl-CoA + Enzyme N6-(dihydrolipoyl)lysine <=> CoA + [Dihydrolipoyllysine-residue succinyltransferase] S-succinyldihydrolipoyllysine (R02570, EC 2.3.1.61). Catalysed by multifunctional 2-oxoglutarate metabolism enzyme: B7495_03420.
- (R)-Lipoate => Lipoyl-AMP. ATP + (R)-Lipoate <=> Diphosphate + Lipoyl-AMP (R07770, EC 6.3.1.20). Catalysed by lipoate---protein ligase: B7495_00740.
- Octanoic acid => [Lipoyl-carrier protein E2]-N6-octanoyl-L-lysine. ATP + Octanoic acid + Lipoyl-carrier protein E2 <=> [Lipoyl-carrier protein E2]-N6-octanoyl-L-lysine + AMP + Diphosphate (R12429, EC 6.3.1.20). Catalysed by lipoate---protein ligase: B7495_00740.
- (R)-Lipoate => Lipoylprotein. ATP + (R)-Lipoate + Glycine cleavage system H <=> Lipoylprotein + AMP + Diphosphate (R12433, EC 6.3.1.20). Catalysed by lipoate---protein ligase: B7495_00740.
- Dihydrolipoate => Dihydrolipoyl-AMP. ATP + Dihydrolipoate <=> Dihydrolipoyl-AMP + Diphosphate (R12434). Catalysed by lipoate---protein ligase: B7495_00740.
- (R)-Lipoate => Enzyme N6-(lipoyl)lysine. ATP + (R)-Lipoate + Lipoyl-carrier protein E2 <=> Enzyme N6-(lipoyl)lysine + AMP + Diphosphate (R12449, EC 6.3.1.20). Catalysed by lipoate---protein ligase: B7495_00740.

Other genes on the map:
- B7495_08305: lipoate--protein ligase

This pathway is Lipoic acid metabolism - Cryobacterium sp. LW097.
KEGG pathway cry00785
Class: Metabolism > Metabolism of cofactors and vitamins

Modules complete in this genome:
- Glycine cleavage system (M00621)
- Pyruvate oxidation, pyruvate => acetyl-CoA (M00307)
- Lipoic acid biosynthesis, plants and bacteria, octanoyl-ACP => dihydrolipoyl-E2/H (M00881)
